Pentose phosphate pathway in Branchiostoma belcheri

Class: Carbohydrate degradation. Proteins placed by automatic annotation (unreviewed entries).

Sub-pathway: D-ribose 5-phosphate from D-ribulose 5-phosphate (non-oxidative stage)
Step 1 of 1: ribose-5-phosphate isomerase (EC 5.3.1.6). Genes: LOC109471602 (A0A6P4YBL8)
  aldehydo-D-ribose 5-phosphate = D-ribulose 5-phosphate [RHEA:14657]

Sub-pathway: D-glyceraldehyde 3-phosphate and beta-D-fructose 6-phosphate from D-ribose 5-phosphate and D-xylulose 5-phosphate (non-oxidative stage)
Step 2 of 3: transaldolase (EC 2.2.1.2). Genes: LOC109463390 (A0A6P4XUK3)
  D-sedoheptulose 7-phosphate + D-glyceraldehyde 3-phosphate = D-erythrose 4-phosphate + beta-D-fructose 6-phosphate [RHEA:17053]

Sub-pathway: D-ribulose 5-phosphate from D-glucose 6-phosphate (oxidative stage)
Step 1 of 3: glucose-6-phosphate dehydrogenase (NADP(+)) (EC 1.1.1.49); glucose-6-phosphate dehydrogenase [NAD(P)(+)] (EC 1.1.1.363). Genes: G6PD (Q76BA2), LOC109465542 (A0A6P4XP36)
  D-glucose 6-phosphate + NADP(+) = 6-phospho-D-glucono-1,5-lactone + NADPH + H(+) [RHEA:15841]
Step 2 of 3: 6-phosphogluconolactonase (EC 3.1.1.31). Genes: LOC109480461 (A0A6P4ZA43)
  6-phospho-D-glucono-1,5-lactone + H2O = 6-phospho-D-gluconate + H(+) [RHEA:12556]
Step 3 of 3: phosphogluconate dehydrogenase (NADP(+)-dependent, decarboxylating) (EC 1.1.1.44). Genes: LOC109484108 (A0A6P5A9J3), LOC109484210 (A0A6P5ALU5)
  6-phospho-D-gluconate + NADP(+) = D-ribulose 5-phosphate + CO2 + NADPH [RHEA:10116]

Not placed at a step:
Other members. Genes: LOC109473865 (A0A6P4ZEH4)
